# Glutathione metabolism - Brassica napus (rape)
KEGG pathway bna00480
Organism: Brassica napus (rape) (Eukaryotes > Plants > Eudicots > Mustard family)
The steps and any description are KEGG's general ones. This genome's genes are matched to them by orthology.
Class: Metabolism > Metabolism of other amino acids

## Glutathione biosynthesis, glutamate => glutathione (module M00118, complete in this genome)
Step 1: L-Glutamate => gamma-L-Glutamyl-L-cysteine. ATP + L-Glutamate + L-Cysteine <=> ADP + Orthophosphate + gamma-L-Glutamyl-L-cysteine (R00894, EC 6.3.2.2). Catalysed by glutamate---cysteine ligase: 106377409, 106440458, 106440459, 106440503, 106440522, 106442643.
Step 2: gamma-L-Glutamyl-L-cysteine => Glutathione. ATP + gamma-L-Glutamyl-L-cysteine + Glycine <=> ADP + Orthophosphate + Glutathione (R00497, EC 6.3.2.3). Catalysed by glutathione synthase: 106348665, 106410317, 106410318, 106411061, 111200879, 111211965.

## Further reactions
- gamma-L-Glutamyl-L-cysteine => L-Cysteine + 5-Oxoproline. gamma-L-Glutamyl-L-cysteine <=> 5-Oxoproline + L-Cysteine (R02743, EC 4.3.2.9). Catalysed by gamma-glutamylcyclotransferase, plant: 106354720, 106364013, 106375433, 106381093, 106386242, 106397053, 106424106, 106444452.
- NADPH + Glutathione disulfide => NADP+ + Glutathione. 2 Glutathione + NADP+ <=> Glutathione disulfide + NADPH + H+ (R00115, EC 1.8.1.7). Catalysed by glutathione reductase (NADPH): 106365765, 106389672, 106411409, 106415160, 106415186, 106415434, 106445452, 106450588.
- Glutathione => Glutathione disulfide. Hydrogen peroxide + 2 Glutathione <=> Glutathione disulfide + 2 H2O (R00274, EC 1.11.1.9). Catalysed by glutathione peroxidase: 106353331, 106368583, 106380476, 106388318, 106390185, 106396928, 106401696, 106407090, 106420556, 106422382, 106422383, 106423404, 106426025, 106434836, 106436149, 106436982, 106437732, 106445691, 106445991, 106446284, 106450861, 106451401, 106451402, 111198514, 111210440, 111215966, 125584243.
- Glutathione => Cys-Gly + L-Glutamate. Glutathione + H2O <=> Cys-Gly + L-Glutamate (R00494, EC 3.4.19.13). Catalysed by gamma-glutamyltranspeptidase / glutathione hydrolase / leukotriene-C4 hydrolase: 106349522, 106352482, 106359207, 106360787, 106362598, 106362600, 106362803, 106363985, 106365816, 106366438, 106375457, 106381269, 106386209, 106390435, 106396328, 106407245, 106407254, 106409822, 106428109, 106439131, 111213375, 125575470.
- Cys-Gly => Glycine + L-Cysteine. Cys-Gly + H2O <=> L-Cysteine + Glycine (R00899, EC 3.4.11.1, 3.4.11.2). Catalysed by leucyl aminopeptidase: 106446632; aminopeptidase N: 106347673, 106347674, 125588283.
- Glutathione <=> Glutathione disulfide. Dehydroascorbate + 2 Glutathione <=> Glutathione disulfide + Ascorbate (R01108, EC 1.8.5.1). Catalysed by glutathione dehydrogenase/transferase: 106346950, 106357292, 106369834, 106371989, 106375652, 106387685, 106397189, 106401061, 106431231, 106440767, 106449347, 125575024, 125594897.
- Glutathione + L-Amino acid => (5-L-Glutamyl)-L-amino acid + Cys-Gly. Glutathione + L-Amino acid <=> Cys-Gly + (5-L-Glutamyl)-L-amino acid (R01262, EC 2.3.2.2). Catalysed by gamma-glutamyltranspeptidase / glutathione hydrolase / leukotriene-C4 hydrolase: 106349522, 106352482, 106359207, 106360787, 106362598, 106362600, 106362803, 106363985, 106365816, 106366438, 106375457, 106381269, 106386209, 106390435, 106396328, 106407245, 106407254, 106409822, 106428109, 106439131, 111213375, 125575470.
- (5-L-Glutamyl)-L-amino acid <=> 5-Oxoproline + L-Amino acid (R03749, EC 4.3.2.9). Catalysed by gamma-glutamylcyclotransferase, plant: 106354720, 106364013, 106375433, 106381093, 106386242, 106397053, 106424106, 106444452.
- RX + Glutathione => R-S-Glutathione. RX + Glutathione <=> Halide + R-S-Glutathione (R03522, EC 2.5.1.18). Catalysed by glutathione S-transferase: 106346204, 106346205, 106346708, 106346709, 106346710, 106346711, 106347217, 106347218, 106347219, 106347221, 106347702, 106348371, 106349790, 106350482, 106351341, 106351342, 106352024, 106352713, 106353438, 106353439, 106353951, 106354403, 106354426, 106356080, 106356918, 106356919, 106357326, 106357327, 106357328, 106357381, 106357382, 106357995, 106357996, 106364177, 106365423, 106366750, 106367543, 106368353, 106370505, 106371038, 106373383, 106374968, 106375714, 106375715, 106375716, 106376366, 106378226, 106379332, 106379476, 106381011, 106381012, 106381013, 106381328, 106382551, 106382552, 106382554, 106382555, 106385547, 106385890, 106387610, 106387849, 106388604, 106388605, 106388606, 106392737, 106394558, 106394871, 106394933, 106395161, 106395170, 106395173, 106397877, 106399248, 106399297, 106399298, 106399775, 106400410, 106401984, 106401988, 106402491, 106406578, 106411626, 106411627, 106411628, 106411980, 106412325, 106413047, 106413741, 106415039, 106415040, 106415537, 106418428, 106419930, 106423003, 106423035, 106423055, 106423241, 106424825, 106426568, 106426574, 106427885, 106430242, 106433379, 106433383, 106433977, 106434890, 106434897, 106434898, 106434925, 106434973, 106434976, 106434977, 106435276, 106435496, 106435928, 106437324, 106437571, 106437572, 106438339, 106438356, 106438680, 106438681, 106438700, 106438701, 106439328, 106441218, 106442912, 106442913, 106443108, 106444971, 106445028, 106446204, 106446511, 106446936, 106446937, 106446938, 106446942, 106446968, 106446969, 106446971, 106447233, 106447277, 106450055, 106450171, 106450416, 106451507, 106451534, 106451535, 106453700, 106453704, 111200809, 111200813, 111210909, 111213691, 111213692, 111213994, 111215712; glutathione dehydrogenase/transferase: 106346950, 106357292, 106369834, 106371989, 106375652, 106387685, 106397189, 106401061, 106431231, 106440767, 106449347, 125575024, 125594897.
- R-S-Glutathione => R-S-Cysteinylglycine + L-Glutamate. R-S-Glutathione + H2O <=> R-S-Cysteinylglycine + L-Glutamate (R03916, EC 2.3.2.2). Catalysed by gamma-glutamyltranspeptidase / glutathione hydrolase / leukotriene-C4 hydrolase: 106349522, 106352482, 106359207, 106360787, 106362598, 106362600, 106362803, 106363985, 106365816, 106366438, 106375457, 106381269, 106386209, 106390435, 106396328, 106407245, 106407254, 106409822, 106428109, 106439131, 111213375, 125575470.
- R-S-Cysteinylglycine => S-Substituted L-cysteine + Glycine. R-S-Cysteinylglycine + H2O <=> S-Substituted L-cysteine + Glycine (R04951, EC 3.4.11.1, 3.4.11.2). Catalysed by leucyl aminopeptidase: 106446632; aminopeptidase N: 106347673, 106347674, 125588283.
- Glutathione => Glutathione disulfide. 2 Glutathione + ROOH <=> Glutathione disulfide + H2O + ROH (R12578, EC 1.11.1.27). Catalysed by peroxiredoxin 6: 106360598, 106451802.
- Tryparedoxin => Tryparedoxin disulfide. 2'-Deoxyribonucleoside diphosphate + Tryparedoxin disulfide + H2O <=> Ribonucleoside diphosphate + Tryparedoxin (R08363, EC 1.17.4.1). Catalysed by ribonucleoside-diphosphate reductase subunit M1: 106355192, 106361503, 106381982, 106419087, 106448290, 111198774, 111202266, 111208734; ribonucleoside-diphosphate reductase subunit M2: 106349286, 106357872, 106376966, 106389330, 106390064, 106402112, 106452903.
- Trypanothione => Trypanothione disulfide. 2'-Deoxyribonucleoside diphosphate + Trypanothione disulfide + H2O <=> Ribonucleoside diphosphate + Trypanothione (R08364, EC 1.17.4.1). Catalysed by ribonucleoside-diphosphate reductase subunit M1: 106355192, 106361503, 106381982, 106419087, 106448290, 111198774, 111202266, 111208734; ribonucleoside-diphosphate reductase subunit M2: 106349286, 106357872, 106376966, 106389330, 106390064, 106402112, 106452903.
- NADP+ => NADPH. Isocitrate + NADP+ <=> 2-Oxoglutarate + CO2 + NADPH + H+ (R00267, EC 1.1.1.42). Catalysed by isocitrate dehydrogenase: 106353193, 106381331, 106389205, 106402382, 106418263, 106423217, 106426273, 106431667, 106441215, 111199290.
- NADP+ => NADPH. 6-Phospho-D-gluconate + NADP+ <=> D-Ribulose 5-phosphate + CO2 + NADPH + H+ (R01528, EC 1.1.1.44). Catalysed by 6-phosphogluconate dehydrogenase: 106349212, 106352176, 106382867, 106389066, 106389242, 106446298, 106446309, 106452617.
- NADP+ => NADPH. beta-D-Glucose 6-phosphate + NADP+ <=> D-Glucono-1,5-lactone 6-phosphate + NADPH + H+ (R02736, EC 1.1.1.363, 1.1.1.49). Catalysed by glucose-6-phosphate 1-dehydrogenase: 106349263, 106352408, 106352699, 106358081, 106360128, 106361746, 106362357, 106372323, 106372390, 106372391, 106390507, 106406398, 106412022, 106418922, 106425432, 106428804, 106431940, 106454375, 106454755, 111199708, 111199782, 111207629.
- Ascorbate => Dehydroascorbate. Ascorbate + Hydrogen peroxide <=> Dehydroascorbate + 2 H2O (R00644, EC 1.11.1.11). Catalysed by L-ascorbate peroxidase: 106346376, 106346377, 106347996, 106354606, 106362267, 106386647, 106389449, 106400462, 106401842, 106407140, 106415142, 106419633, 106420215, 106422138, 106423276, 106427935, 106428784, 106433208, 106435662, 106435671, 106438471, 106439834, 106446154, 106446926, 111199406, 111207743, 125580535.
- Putrescine => Spermidine. S-Adenosylmethioninamine + Putrescine <=> 5'-Methylthioadenosine + Spermidine (R01920, EC 2.5.1.16). Catalysed by spermidine synthase: 106358109, 106358110, 106367536, 106367578, 106371049, 106371051, 106391720, 106401473, 106403388, 106414322, 106415987, 106416524, 106430576, 106436222, 106436224.
- Cadaverine => Aminopropylcadaverine. S-Adenosylmethioninamine + Cadaverine <=> 5'-Methylthioadenosine + Aminopropylcadaverine (R08359, EC 2.5.1.16). Catalysed by spermidine synthase: 106358109, 106358110, 106367536, 106367578, 106371049, 106371051, 106391720, 106401473, 106403388, 106414322, 106415987, 106416524, 106430576, 106436222, 106436224.

## Modules complete in this genome
- Glutathione biosynthesis, glutamate => glutathione (M00118)
